Glycolysis / Gluconeogenesis in Christensenellaceae bacterium Phil1 & [Clostridium] sp. CAG:226 (metagenomic species pangenome msp_0173)
Subsystem of Gut microbiome atlas model msp_0173, a genome-scale metabolic model of Christensenellaceae bacterium Phil1 & [Clostridium] sp. CAG:226 (metagenomic species pangenome msp_0173). It holds 19 reactions.
The model file names no subsystems; reactions are grouped by the subsystem or pathway that their identifiers have in BiGG, VMH, KEGG or MetaCyc, so a group may be only a fragment of its pathway.

reaction | equation | compartment | EC | gene rule | PMID
rxn00011: pyruvate:thiamin diphosphate acetaldehydetransferase | Pyruvate + TPP + H+ -> CO2 + 2-Hydroxyethyl-ThPP | cytosol | 1.2.4.1, 2.2.1.6, 4.1.1.1 | - | -
rxn00247: ATP:oxaloacetate carboxy-lyase (transphosphorylating) | ATP + Oxaloacetate + H+ -> ADP + CO2 + Phosphoenolpyruvate | cytosol | 4.1.1.49 | - | -
rxn00459: 2-Phospho-D-glycerate hydro-lyase | 2-Phospho-D-glycerate <-> H2O + Phosphoenolpyruvate | cytosol | 4.2.1.11 | - | -
rxn00536: Ethanol:NADP+ oxidoreductase | NADP + Ethanol <-> NADPH + H+ + Acetaldehyde | cytosol | 1.1.1.2, 1.1.1.71 | - | -
rxn00506: Acetaldehyde:NAD+ oxidoreductase | H2O + NAD + Acetaldehyde -> NADH + Acetate + 2 H+ | cytosol | 1.2.1.3, 1.2.1.5 | - | -
rxn00175: Acetate:CoA ligase (AMP-forming) | ATP + CoA + Acetate + H+ -> PPi + AMP + Acetyl-CoA | cytosol | 6.2.1.1 | - | -
rxn01871: acetyl-CoA:enzyme N6-(dihydrolipoyl)lysine S-acetyltransferase | Acetyl-CoA + Dihydrolipoamide <-> CoA + S-Acetyldihydrolipoamide | cytosol | 2.3.1.12 | - | -
rxn00543: Ethanol:NAD+ oxidoreductase | NAD + Ethanol <-> NADH + H+ + Acetaldehyde | cytosol | 1.1.1.1, 1.1.1.71 | - | -
rxn00704: alpha-D-Glucose 1-phosphate 1,6-phosphomutase | Glucose-1-phosphate <-> D-glucose-6-phosphate | cytosol | 5.4.2.2, 5.4.2.5 | - | -
rxn01977: alpha-D-Glucose 6-phosphate ketol-isomerase | D-glucose-6-phosphate <-> beta-D-Glucose 6-phosphate | cytosol | 5.1.3.15, 5.3.1.9 | - | -
rxn02380: beta-D-Glucose 6-phosphate ketol-isomerase | beta-D-Glucose 6-phosphate <-> D-fructose-6-phosphate | cytosol | 5.3.1.9 | - | -
rxn00747: D-Glyceraldehyde-3-phosphate ketol-isomerase | Glyceraldehyde3-phosphate <-> Glycerone-phosphate | cytosol | 5.3.1.1 | - | -
rxn00781: D-Glyceraldehyde-3-phosphate:NAD+ oxidoreductase(phosphorylating) | NAD + Phosphate + Glyceraldehyde3-phosphate <-> NADH + 1,3-Bisphospho-D-glycerate | cytosol | 1.2.1.12, 1.2.1.13, 1.2.1.59 | - | -
rxn01100: ATP:3-phospho-D-glycerate 1-phosphotransferase | ADP + 1,3-Bisphospho-D-glycerate -> ATP + H+ + 3-Phosphoglycerate | cytosol | 2.7.2.3 | - | -
rxn01106: 2-Phospho-D-glycerate 2,3-phosphomutase | 2-Phospho-D-glycerate <-> 3-Phosphoglycerate | cytosol | 5.4.2.1, 5.4.2.4 | - | -
rxn01169: ATP:D-glucose 6-phosphotransferase | ATP + beta-D-Glucose -> ADP + beta-D-Glucose 6-phosphate | cytosol | 2.7.1.1, 2.7.1.2 | - | -
rxn03481: Arbutin 6-phosphate glucohydrolase | H2O + Arbutin-6P -> Quinol + beta-D-Glucose 6-phosphate | cytosol | 3.2.1.86 | - | -
rxn03482: Salicin 6-phosphate glucohydrolase | H2O + Salicin-6P -> beta-D-Glucose 6-phosphate + Saligenin | cytosol | 3.2.1.86 | - | -
rxn13974: pyruvate:ferredoxin 2-oxidoreductase (CoA-acetylating) | CoA + Pyruvate + 2 Oxidizedferredoxin -> CO2 + Acetyl-CoA + 2 H+ + 2 Reducedferredoxin | cytosol | 1.2.7.1 | - | -